Tetrahydrofolate biosynthesis in Bifidobacterium xylocopae

Class: Cofactor biosynthesis. Proteins placed by automatic annotation (unreviewed entries).

Sub-pathway: 2-amino-4-hydroxy-6-hydroxymethyl-7,8-dihydropteridine diphosphate from 7,8-dihydroneopterin triphosphate
Step 4 of 4: 2-amino-4-hydroxy-6-hydroxymethyldihydropteridine diphosphokinase (EC 2.7.6.3); dihydroneopterin aldolase (EC 4.1.2.25). Genes: CRD59_01920 (A0A366KDJ3)
  6-hydroxymethyl-7,8-dihydropterin + ATP = (7,8-dihydropterin-6-yl)methyl diphosphate + AMP + H(+) [RHEA:11412]
  7,8-dihydroneopterin = 6-hydroxymethyl-7,8-dihydropterin + glycolaldehyde [RHEA:10540]

Not placed at a step:
Other members. Genes: CRD59_01805 (A0A366KF21)
